# Valine, leucine and isoleucine biosynthesis - Acetobacter ghanensis
KEGG pathway aghn00290
Organism: Acetobacter ghanensis (Prokaryotes > Bacteria > Alphaproteobacteria > Acetobacter)
Projected from a reference pathway through KEGG orthologs, so not all of it need apply to this organism.
Only part of this genome's gene assignments is listed here.
Class: Metabolism > Amino acid metabolism

## Reactions
L-Threonine => 2-Oxobutanoate. L-Threonine <=> 2-Oxobutanoate + Ammonia (R00996, EC 4.3.1.19). Catalysed by threonine dehydratase: ilvA (AGA_1448).
D-erythro-3-Methylmalate => 2-Oxobutanoate. 2-Oxobutanoate + CO2 + NADH + H+ <=> D-erythro-3-Methylmalate + NAD+ (R00994, EC 1.1.1.85). Catalysed by 3-isopropylmalate dehydrogenase: leuB (AGA_2115).
(2R,3S)-3-Isopropylmalate <=> (2S)-2-Isopropyl-3-oxosuccinate. (2R,3S)-3-Isopropylmalate + NAD+ <=> (2S)-2-Isopropyl-3-oxosuccinate + NADH + H+ (R04426, EC 1.1.1.85). Catalysed by 3-isopropylmalate dehydrogenase: leuB.

## Modules complete in this genome
Isoleucine biosynthesis, threonine => 2-oxobutanoate => isoleucine (M00570)
